Molybdopterin biosynthesis in Chryseobacterium ureilyticum

Class: Cofactor biosynthesis. Proteins placed by automatic annotation (unreviewed entries).

Member: molybdopterin molybdotransferase (EC 2.10.1.1). Genes: SAMN05421786_10487 (A0A1N7NUU2)
  adenylyl-molybdopterin + molybdate = Mo-molybdopterin + AMP + H(+) [RHEA:35047]
Member: GTP 3',8-cyclase (EC 4.1.99.22). Genes: SAMN05421786_10486 (A0A1N7NV12)
  GTP + AH2 + S-adenosyl-L-methionine = (8S)-3',8-cyclo-7,8-dihydroguanosine 5'-triphosphate + 5'-deoxyadenosine + L-methionine + A + H(+) [RHEA:49576]
Member: cyclic pyranopterin monophosphate synthase (EC 4.6.1.17). Genes: SAMN05421786_10488 (A0A1N7NV33)
  (8S)-3',8-cyclo-7,8-dihydroguanosine 5'-triphosphate = cyclic pyranopterin phosphate + diphosphate [RHEA:49580]
Other members. Genes: SAMN05421786_104100 (A0A1N7NVM3)
